L-arginine biosynthesis in Bacillus methanolicus MGA3

Class: Amino-acid biosynthesis. Proteins placed by automatic annotation (unreviewed entries).

Sub-pathway: N(2)-acetyl-L-ornithine from L-glutamate
Step 1 of 4: amino-acid N-acetyltransferase (EC 2.3.1.1); glutamate N-acetyltransferase (EC 2.3.1.35). Genes: argJ (BMMGA3_04425, I3E7N0)
  L-glutamate + acetyl-CoA = N-acetyl-L-glutamate + CoA + H(+) [RHEA:24292]
  N(2)-acetyl-L-ornithine + L-glutamate = N-acetyl-L-glutamate + L-ornithine [RHEA:15349]
Step 2 of 4: acetylglutamate kinase (EC 2.7.2.8). Genes: argB (BMMGA3_04430, I3E7N1)
  N-acetyl-L-glutamate + ATP = N-acetyl-L-glutamyl 5-phosphate + ADP [RHEA:14629]
Step 3 of 4: N-acetyl-gamma-glutamyl-phosphate reductase (EC 1.2.1.38). Genes: argC (BMMGA3_04420, A0A068LNP0)
  N-acetyl-L-glutamate 5-semialdehyde + phosphate + NADP(+) = N-acetyl-L-glutamyl 5-phosphate + NADPH + H(+) [RHEA:21588]
Step 4 of 4: acetylornithine transaminase (EC 2.6.1.11). Genes: argD (BMMGA3_04435, I3E7N2)
  N(2)-acetyl-L-ornithine + 2-oxoglutarate = N-acetyl-L-glutamate 5-semialdehyde + L-glutamate [RHEA:18049]

Sub-pathway: carbamoyl phosphate from bicarbonate
Step 1 of 1: carbamoyl-phosphate synthase (glutamine-hydrolyzing) (EC 6.3.5.5). Genes: pyrAA (BMMGA3_05800, I3DZ44), carA (BMMGA3_04440, I3E7N3)
  hydrogencarbonate + L-glutamine + 2 ATP + H2O = carbamoyl phosphate + L-glutamate + 2 ADP + phosphate + 2 H(+) [RHEA:18633]
  L-glutamine + H2O = L-glutamate + NH4(+) [RHEA:15889]
Step 1 of 1: carbamoyl-phosphate synthase (glutamine-hydrolyzing) (EC 6.3.5.5); carbamoyl-phosphate synthase (ammonia) (EC 6.3.4.16). Genes: pyrAB (BMMGA3_05805, I3DZ45), carB (BMMGA3_04445, I3E7N4)
  hydrogencarbonate + L-glutamine + 2 ATP + H2O = carbamoyl phosphate + L-glutamate + 2 ADP + phosphate + 2 H(+) [RHEA:18633]
  hydrogencarbonate + NH4(+) + 2 ATP = carbamoyl phosphate + 2 ADP + phosphate + 2 H(+) [RHEA:18029]

Sub-pathway: L-arginine from L-ornithine and carbamoyl phosphate
Step 2 of 3: argininosuccinate synthase (EC 6.3.4.5). Genes: argG (BMMGA3_13170, I3ECH9)
  L-citrulline + L-aspartate + ATP = 2-(N(omega)-L-arginino)succinate + AMP + diphosphate + H(+) [RHEA:10932]
Step 3 of 3: argininosuccinate lyase (EC 4.3.2.1). Genes: argH (BMMGA3_13165, I3ECI0)
  2-(N(omega)-L-arginino)succinate = fumarate + L-arginine [RHEA:24020]

Not placed at a step:
Other members. Genes: ahrC (BMMGA3_11380, I3EAB1)
